Methylglyoxal degradation in Cicer arietinum

Class: Secondary metabolite metabolism. Proteins placed by automatic annotation (unreviewed entries).

Sub-pathway: (R)-lactate from methylglyoxal
Step 1 of 2: lactoylglutathione lyase (EC 4.4.1.5). Genes: LOC101504625 (A0A1S2XAA5), LOC101501387 (A0A1S2Y8M1), LOC101504082 (A0A1S2YE30), LOC101505694 (A0A1S2YK91), LOC101506822 (A0A1S2Z0W7)
  (R)-S-lactoylglutathione = methylglyoxal + glutathione [RHEA:19069]

Not placed at a step:
Other members. Genes: LOC101504625 (A0ACM7DE89)
